Alanine and Aspartate Metabolism in Acidothermus cellulolyticus 11B 11B ATCC 43068
Subsystem of EMBL GEMs Acidothermus cellulolyticus 11B 11B ATCC 43068, a genome-scale metabolic model of Acidothermus cellulolyticus 11B 11B ATCC 43068. It holds 3 reactions and 4 genes.
The model file names no subsystems; reactions are grouped by the subsystem or pathway that their identifiers have in BiGG, VMH, KEGG or MetaCyc, so a group may be only a fragment of its pathway.

- L-Alanine <-> D-Alanine in the cytosol. Alanine racemase (EC 5.1.1.1), encoded by WP_011719192.1.
- L-Aspartate + H2O + O2 -> Hydrogen peroxide + Ammonium + Oxaloacetate in the cytosol. L-aspartate oxidase (EC 1.4.3.2), encoded by WP_011719051.1.
- 2-Oxoglutarate + L-Aspartate <-> L-Glutamate + Oxaloacetate in the cytosol. Aspartate transaminase (EC 2.6.1.1), encoded by WP_011719129.1 or WP_083760572.1.

Genes: WP_011719192.1, WP_011719051.1, WP_011719129.1, WP_083760572.1